# LOC106310477 targets

Organism: Brassica oleracea
Source: PlantRegMap
Method: promoter motif matches that lie in conserved elements or pass the FunTFBS conservation filter

Targets with a functional binding site (FunTFBS) (442):
LOC106303862, LOC106306997, LOC106309307, LOC106325138, trnC, LOC106310024, LOC106335377, LOC106343464, LOC106305735, LOC106312105, LOC106308110, LOC106301624, LOC106298695, LOC106311062, LOC106300761, LOC106344407, LOC106319326, TRNAN-GUU, LOC106345011, LOC106305790, LOC106304186, LOC106312078, LOC106312686, LOC106337471, LOC106343849,
TRNAS-CGA, LOC106321836, orf311, LOC106311261, LOC106327512, LOC106295007, LOC106307503, LOC106301365, LOC106306194, LOC106324819, LOC106322635, LOC106327169, LOC106307176, LOC106342091, LOC106339465, LOC106334916, LOC106317183, LOC106317246, LOC106310994, LOC106334406, LOC106311840, LOC106304793, LOC106340431, LOC106295857, LOC106319554,
LOC106328986, LOC106339462, LOC106329285, LOC106309809, LOC106341894, LOC106302011, LOC106323698, LOC106295009, LOC106325868, LOC106315713, LOC106311768, LOC106306371, LOC106327179, LOC106342745, TRNAE-CUC, LOC106341838, LOC106342604, LOC106327025, TRNAS-GCU, LOC106332149, LOC106293032, LOC106305535, LOC106303385, LOC106303826, LOC106320422,
LOC106336220, LOC106311702, LOC106300185, LOC106301840, LOC106313673, LOC106295391, LOC106297911, LOC106326714, LOC106326668, LOC106304190, LOC106338415, LOC106335644, LOC106298842, LOC106309814, TRNAK-UUU, LOC106320527, LOC106312743, LOC106319093, LOC106335692, LOC106320844, LOC106315612, LOC106327033, LOC106308015, LOC106325768, LOC106324740,
LOC106323060, LOC106310091, LOC106295374, LOC106329787, LOC106296826, LOC106303906, LOC106312404, LOC106294566, LOC106319216, LOC106295387, LOC106300465, LOC106327658, LOC106340433, LOC106309540, LOC106317288, LOC106293122, LOC106336232, LOC106313544, LOC106308728, LOC106307491, LOC106301572, LOC106315717, LOC106303728, LOC106320082, LOC106295123,
LOC106308143, LOC106296318, LOC106331083, LOC106301961, LOC106328530, LOC106302719, LOC106306951, LOC106328283, LOC106302084, LOC106334450, LOC106305257, LOC106334138, TRNAM-CAU, LOC106301231, LOC106301656, LOC106312959, LOC106293846, LOC106339587, LOC106293612, LOC106325859, LOC106344006, LOC106293624, LOC106329013, LOC106294437, LOC106342706,
LOC106334014, LOC106343817, LOC106328097, LOC106319575, LOC106317394, LOC106305733, LOC106331985, LOC106343248, LOC106341260, LOC106334935, LOC106341180, LOC106301978, LOC106344828, LOC106292965, LOC106330742, LOC106312301, LOC106334841, LOC106292538, LOC106317210, LOC106340824, LOC106326565, LOC106322652, LOC106302287, LOC106308325, LOC106332254,
LOC106300319, LOC106298384, LOC106342616, LOC106300980, LOC106335164, LOC106294982, LOC106324773, LOC106331674, LOC106326938, LOC106319515, LOC106334529, LOC106343084, LOC106323790, LOC106313114, LOC106330568, LOC106324745, LOC106308629, LOC106300540, LOC106338670, LOC106334348, LOC106296902, LOC106311926, LOC106340150, LOC106318550, LOC106315727,
LOC106311809, LOC106300239, LOC106341865, LOC106297867, LOC106333337, LOC106335486, LOC106328265, LOC106312300, LOC106328543, LOC106299217, LOC106330542, LOC106302979, LOC106323413, LOC106338259, LOC106308313, LOC106307463, LOC106334949, LOC106343491, LOC106315918, LOC106333282, LOC106309920, LOC106329089, LOC106315859, LOC106328069, LOC106329068,
LOC106322644, LOC106309972, LOC106303261, LOC106336410, LOC106332507, LOC106336179, LOC106314602, LOC106322818, LOC106294966, LOC106309734, LOC106306608, LOC106321020, LOC106331621, LOC106343811, LOC106313597, LOC106300951, LOC106316344, LOC106328162, LOC106325011, LOC106342029, LOC106306321, LOC106322473, LOC106332320, LOC106328914, LOC106318558,
LOC106322060, LOC106315229, LOC106326283, LOC106342531, LOC106296682, LOC106311481, LOC106295744, LOC106313740, LOC106298178, LOC106332173, LOC106332180, LOC106337302, LOC106311880, LOC106334624, LOC106315238, LOC106294401, LOC106320372, LOC106323583, LOC106293368, LOC106313043, LOC106305081, LOC106308417, LOC106309294, LOC106311933, LOC106295743,
LOC106327058, LOC106297686, LOC106307635, LOC106319730, LOC106338768, LOC106295172, LOC106323594, LOC106293031, LOC106324358, LOC106330298, LOC106329367, LOC106309244, LOC106308425, LOC106308216, LOC106336404, LOC106310358, LOC106298751, LOC106300377, LOC106329483, LOC106337375, LOC106332590, LOC106315563, LOC106305424, LOC106325329, LOC106328305,
LOC106293414, LOC106312727, LOC106329240, LOC106329575, LOC106334249, LOC106331487, LOC106331152, LOC106296548, LOC106295224, LOC106303210, LOC106335007, LOC106339923, LOC106319923, LOC106313064, LOC106343976, LOC106304943, LOC106306913, LOC106318559, LOC106294543, LOC106319030, LOC106339394, LOC106308889, LOC106319527, LOC106293941, LOC106293034,
LOC106316399, LOC106297010, LOC106326961, LOC106328404, LOC106307740, LOC106317769, LOC106319781, LOC106324244, LOC106330093, LOC106344850, LOC106298194, LOC106298942, LOC106335383, LOC106324191, LOC106325253, LOC106344026, LOC106295218, LOC106298552, LOC106326650, LOC106300338, LOC106320910, LOC106339640, LOC106299081, LOC106304562, LOC106298286,
LOC106303207, LOC106317978, LOC106295912, LOC106327631, LOC106303288, LOC106305902, LOC106298245, LOC106319608, LOC106328804, LOC106304266, LOC106318422, LOC106337790, LOC106335046, LOC106325556, LOC106311842, LOC106300326, LOC106341131, LOC106325962, TRNAL-CAG, LOC106337808, LOC106343719, LOC106322971, LOC106340727, LOC106320870, LOC106304301,
LOC106308896, LOC106310969, LOC106343617, LOC106292433, LOC106331813, LOC106318429, LOC106302118, LOC106326873, LOC106332091, LOC106340207, LOC106331966, LOC106318962, LOC106337284, LOC106340298, LOC106309496, LOC106304861, LOC106294637, LOC106326972, LOC106308988, LOC106311288, LOC106296664, LOC106311769, LOC106327952, LOC106317591, LOC106319663,
LOC106338964, LOC106333744, LOC106307759, LOC106337123, LOC106336281, LOC106334300, LOC106315868, LOC106308463, LOC106308619, LOC106296901, LOC106344602, LOC106318549, LOC106293105, LOC106301568, LOC106300241, LOC106335304, LOC106342983, LOC106322596, LOC106341580, LOC106304909, LOC106328460, LOC106342019, LOC106342463, LOC106317213, LOC106294169,
LOC106342236, LOC106320716, LOC106319323, LOC106328421, LOC106326716, LOC106332233, LOC106309899, LOC106298843, LOC106305866, LOC106325337, LOC106315977, LOC106315213, LOC106329811, LOC106327341, LOC106303677, LOC106316144, LOC106341606

Targets with a motif in a conserved element (1692):
atp8, ccmFN1, LOC106292167, LOC106292196, LOC106292235, LOC106292258, LOC106292341, LOC106292347, LOC106292473, LOC106292478, LOC106292492, LOC106292510, LOC106292528, LOC106292543, LOC106292564, LOC106292566, LOC106292591, LOC106292596, LOC106292629, LOC106292645, LOC106292648, LOC106292664, LOC106292723, LOC106292754, LOC106292781,
LOC106292791, LOC106292807, LOC106292819, LOC106292856, LOC106292867, LOC106292885, LOC106292924, LOC106292964, LOC106292968, LOC106292978, LOC106293072, LOC106293076, LOC106293104, LOC106293138, LOC106293158, LOC106293208, LOC106293256, LOC106293308, LOC106293409, LOC106293411, LOC106293488, LOC106293522, LOC106293528, LOC106293590, LOC106293648,
LOC106293704, LOC106293780, LOC106293793, LOC106293810, LOC106293833, LOC106293864, LOC106293891, LOC106293902, LOC106293924, LOC106293938, LOC106294098, LOC106294180, LOC106294235, LOC106294250, LOC106294272, LOC106294334, LOC106294352, LOC106294407, LOC106294408, LOC106294428, LOC106294473, LOC106294489, LOC106294520, LOC106294587, LOC106294617,
LOC106294620, LOC106294657, LOC106294678, LOC106294679, LOC106294698, LOC106294753, LOC106294765, LOC106294782, LOC106294789, LOC106294833, LOC106294850, LOC106294870, LOC106294927, LOC106294928, LOC106294945, LOC106294958, LOC106294959, LOC106294980, LOC106295056, LOC106295071, LOC106295072, LOC106295128, LOC106295138, LOC106295144, LOC106295147,
LOC106295160, LOC106295181, LOC106295195, LOC106295197, LOC106295212, LOC106295215, LOC106295234, LOC106295262, LOC106295269, LOC106295356, LOC106295357, LOC106295381, LOC106295382, LOC106295441, LOC106295451, LOC106295464, LOC106295470, LOC106295493, LOC106295513, LOC106295598, LOC106295611, LOC106295614, LOC106295663, LOC106295671, LOC106295708,
LOC106295712, LOC106295725, LOC106295760, LOC106295763, LOC106295791, LOC106295849, LOC106295870, LOC106295875, LOC106295880, LOC106295905, LOC106295918, LOC106295971, LOC106295994, LOC106296015, LOC106296070, LOC106296077, LOC106296106, LOC106296178, LOC106296216, LOC106296232, LOC106296268, LOC106296315, LOC106296324, LOC106296344, LOC106296355,
LOC106296357, LOC106296368, LOC106296412, LOC106296434, LOC106296443, LOC106296445, LOC106296463, LOC106296472, LOC106296489, LOC106296494, LOC106296508, LOC106296528, LOC106296547, LOC106296552, LOC106296556, LOC106296562, LOC106296580, LOC106296631, LOC106296633, LOC106296662, LOC106296663, LOC106296688, LOC106296691, LOC106296722, LOC106296729,
LOC106296775, LOC106296790, LOC106296831, LOC106296843, LOC106296851, LOC106296856, LOC106296881, LOC106296934, LOC106297003, LOC106297012, LOC106297036, LOC106297057, LOC106297063, LOC106297333, LOC106297356, LOC106297474, LOC106297545, LOC106297604, LOC106297717, LOC106297753, LOC106297766, LOC106297767, LOC106297785, LOC106297892, LOC106297898,
LOC106297903, LOC106297908, LOC106297928, LOC106298071, LOC106298099, LOC106298151, LOC106298204, LOC106298228, LOC106298271, LOC106298298, LOC106298356, LOC106298372, LOC106298407, LOC106298459, LOC106298469, LOC106298477, LOC106298489, LOC106298505, LOC106298530, LOC106298537, LOC106298553, LOC106298566, LOC106298585, LOC106298587, LOC106298644,
LOC106298645, LOC106298665, LOC106298674, LOC106298692, LOC106298718, LOC106298730, LOC106298855, LOC106298856, LOC106298967, LOC106299042, LOC106299046, LOC106299136, LOC106299164, LOC106299175, LOC106299267, LOC106299329, LOC106299506, LOC106299530, LOC106299562, LOC106299572, LOC106299577, LOC106299643, LOC106299666, LOC106299758, LOC106299784,
LOC106299790, LOC106299811, LOC106299821, LOC106299887, LOC106299905, LOC106299916, LOC106299917, LOC106300014, LOC106300023, LOC106300034, LOC106300037, LOC106300063, LOC106300080, LOC106300096, LOC106300117, LOC106300121, LOC106300133, LOC106300164, LOC106300179, LOC106300201, LOC106300216, LOC106300217, LOC106300230, LOC106300277, LOC106300303,
LOC106300320, LOC106300384, LOC106300386, LOC106300387, LOC106300448, LOC106300453, LOC106300455, LOC106300497, LOC106300506, LOC106300544, LOC106300580, LOC106300586, LOC106300609, LOC106300709, LOC106300724, LOC106300739, LOC106300740, LOC106300800, LOC106300942, LOC106300953, LOC106300979, LOC106301056, LOC106301149, LOC106301161, LOC106301166,
LOC106301241, LOC106301334, LOC106301349, LOC106301374, LOC106301418, LOC106301425, LOC106301457, LOC106301458, LOC106301467, LOC106301514, LOC106301518, LOC106301539, LOC106301565, LOC106301602, LOC106301609, LOC106301613, LOC106301619, LOC106301711, LOC106301798, LOC106301839, LOC106301859, LOC106301876, LOC106301903, LOC106301916, LOC106301991,
LOC106302016, LOC106302029, LOC106302055, LOC106302098, LOC106302101, LOC106302107, LOC106302278, LOC106302317, LOC106302318, LOC106302393, LOC106302397, LOC106302488, LOC106302538, LOC106302727, LOC106302748, LOC106302878, LOC106303037, LOC106303130, LOC106303233, LOC106303258, LOC106303268, LOC106303279, LOC106303302, LOC106303325, LOC106303344,
LOC106303423, LOC106303424, LOC106303473, LOC106303489, LOC106303506, LOC106303556, LOC106303562, LOC106303565, LOC106303637, LOC106303680, LOC106303730, LOC106303779, LOC106303783, LOC106303858, LOC106303868, LOC106303870, LOC106303918, LOC106303921, LOC106303941, LOC106303976, LOC106303995, LOC106304032, LOC106304035, LOC106304060, LOC106304077,
LOC106304079, LOC106304103, LOC106304151, LOC106304220, LOC106304306, LOC106304408, LOC106304510, LOC106304517, LOC106304583, LOC106304611, LOC106304633, LOC106304708, LOC106304824, LOC106304854, LOC106304906, LOC106304915, LOC106304957, LOC106304960, LOC106304961, LOC106305011, LOC106305030, LOC106305068, LOC106305117, LOC106305142, LOC106305155,
LOC106305205, LOC106305232, LOC106305329, LOC106305341, LOC106305385, LOC106305397, LOC106305415, LOC106305575, LOC106305624, LOC106305626, LOC106305641, LOC106305643, LOC106305729, LOC106305769, LOC106305779, LOC106305798, LOC106305874, LOC106305898, LOC106305901, LOC106305930, LOC106305934, LOC106305994, LOC106306004, LOC106306013, LOC106306038,
LOC106306050, LOC106306064, LOC106306101, LOC106306149, LOC106306170, LOC106306208, LOC106306213, LOC106306215, LOC106306216, LOC106306291, LOC106306352, LOC106306364, LOC106306389, LOC106306455, LOC106306458, LOC106306485, LOC106306585, LOC106306588, LOC106306590, LOC106306595, LOC106306605, LOC106306626, LOC106306629, LOC106306730, LOC106306759,
LOC106306785, LOC106306808, LOC106306844, LOC106306854, LOC106306867, LOC106306888, LOC106306929, LOC106306942, LOC106306944, LOC106306950, LOC106306975, LOC106306978, LOC106307005, LOC106307016, LOC106307035, LOC106307041, LOC106307042, LOC106307084, LOC106307123, LOC106307127, LOC106307165, LOC106307166, LOC106307177, LOC106307215, LOC106307218,
LOC106307222, LOC106307256, LOC106307302, LOC106307337, LOC106307410, LOC106307433, LOC106307459, LOC106307468, LOC106307525, LOC106307554, LOC106307592, LOC106307604, LOC106307619, LOC106307643, LOC106307653, LOC106307665, LOC106307696, LOC106307714, LOC106307721, LOC106307731, LOC106307735, LOC106307751, LOC106307756, LOC106307763, LOC106307783,
LOC106307790, LOC106307847, LOC106307865, LOC106307871, LOC106307907, LOC106307921, LOC106307945, LOC106307946, LOC106307948, LOC106307957, LOC106307995, LOC106308011, LOC106308062, LOC106308077, LOC106308082, LOC106308083, LOC106308108, LOC106308114, LOC106308122, LOC106308148, LOC106308320, LOC106308346, LOC106308348, LOC106308369, LOC106308420,
LOC106308424, LOC106308427, LOC106308472, LOC106308513, LOC106308548, LOC106308572, LOC106308596, LOC106308701, LOC106308708, LOC106308742, LOC106308753, LOC106308767, LOC106308777, LOC106308811, LOC106308911, LOC106309187, LOC106309237, LOC106309284, LOC106309394, LOC106309431, LOC106309534, LOC106309544, LOC106309546, LOC106309603, LOC106309627,
LOC106309635, LOC106309639, LOC106309659, LOC106309667, LOC106309669, LOC106309671, LOC106309692, LOC106309766, LOC106309792, LOC106309816, LOC106309825, LOC106309852, LOC106309856, LOC106309873, LOC106309879, LOC106309936, LOC106309939, LOC106309941, LOC106309992, LOC106310003, LOC106310059, LOC106310063, LOC106310068, LOC106310073, LOC106310074,
LOC106310075, LOC106310089, LOC106310126, LOC106310143, LOC106310145, LOC106310169, LOC106310185, LOC106310278, LOC106310384, LOC106310439, LOC106310509, LOC106310523, LOC106310558, LOC106310592, LOC106310595, LOC106310652, LOC106310679, LOC106310705, LOC106310707, LOC106310776, LOC106310782, LOC106310790, LOC106310838, LOC106310840, LOC106310856,
LOC106310869, LOC106310917, LOC106310939, LOC106311006, LOC106311085, LOC106311138, LOC106311217, LOC106311234, LOC106311244, LOC106311246, LOC106311250, LOC106311286, LOC106311356, LOC106311364, LOC106311378, LOC106311412, LOC106311423, LOC106311465, LOC106311473, LOC106311500, LOC106311547, LOC106311559, LOC106311561, LOC106311565, LOC106311580,
LOC106311591, LOC106311606, LOC106311654, LOC106311656, LOC106311704, LOC106311715, LOC106311723, LOC106311724, LOC106311730, LOC106311741, LOC106311764, LOC106311794, LOC106311806, LOC106311906, LOC106311907, LOC106311920, LOC106311936, LOC106311968, LOC106311974, LOC106311992, LOC106311993, LOC106311994, LOC106311996, LOC106312037, LOC106312083,
LOC106312109, LOC106312110, LOC106312165, LOC106312201, LOC106312228, LOC106312256, LOC106312262, LOC106312263, LOC106312275, LOC106312280, LOC106312292, LOC106312325, LOC106312357, LOC106312377, LOC106312378, LOC106312393, LOC106312414, LOC106312441, LOC106312453, LOC106312456, LOC106312460, LOC106312465, LOC106312478, LOC106312510, LOC106312511,
LOC106312543, LOC106312563, LOC106312581, LOC106312599, LOC106312606, LOC106312615, LOC106312635, LOC106312637, LOC106312655, LOC106312656, LOC106312657, LOC106312683, LOC106312702, LOC106312721, LOC106312769, LOC106312809, LOC106312817, LOC106312834, LOC106312874, LOC106312888, LOC106312923, LOC106313008, LOC106313022, LOC106313071, LOC106313083,
LOC106313090, LOC106313108, LOC106313120, LOC106313139, LOC106313152, LOC106313162, LOC106313165, LOC106313188, LOC106313229, LOC106313238, LOC106313258, LOC106313264, LOC106313297, LOC106313324, LOC106313381, LOC106313392, LOC106313412, LOC106313420, LOC106313424, LOC106313426, LOC106313458, LOC106313489, LOC106313512, LOC106313521, LOC106313537,
LOC106313569, LOC106313575, LOC106313601, LOC106313605, LOC106313624, LOC106313664, LOC106313668, LOC106313669, LOC106313697, LOC106313700, LOC106313756, LOC106313759, LOC106313809, LOC106313842, LOC106313887, LOC106313960, LOC106313971, LOC106313975, LOC106314012, LOC106314043, LOC106314045, LOC106314070, LOC106314338, LOC106314352, LOC106314512,
LOC106314617, LOC106314779, LOC106314791, LOC106314842, LOC106314917, LOC106314937, LOC106315128, LOC106315136, LOC106315302, LOC106315307, LOC106315335, LOC106315345, LOC106315382, LOC106315384, LOC106315406, LOC106315489, LOC106315495, LOC106315507, LOC106315546, LOC106315547, LOC106315567, LOC106315585, LOC106315608, LOC106315633, LOC106315700,
LOC106315736, LOC106315744, LOC106315756, LOC106315768, LOC106315803, LOC106315813, LOC106315841, LOC106315843, LOC106315848, LOC106315869, LOC106315872, LOC106315926, LOC106315946, LOC106315949, LOC106315952, LOC106316078, LOC106316090, LOC106316092, LOC106316094, LOC106316163, LOC106316208, LOC106316221, LOC106316350, LOC106316429, LOC106316433,
LOC106316474, LOC106316546, LOC106316594, LOC106316648, LOC106316661, LOC106316723, LOC106316756, LOC106316786, LOC106316810, LOC106316815, LOC106316825, LOC106316853, LOC106316856, LOC106316906, LOC106316966, LOC106317054, LOC106317063, LOC106317067, LOC106317125, LOC106317388, LOC106317408, LOC106317449, LOC106317520, LOC106317622, LOC106317624,
LOC106317633, LOC106317636, LOC106317655, LOC106317722, LOC106317724, LOC106317727, LOC106317735, LOC106317743, LOC106317773, LOC106317798, LOC106317818, LOC106317832, LOC106317834, LOC106317836, LOC106317838, LOC106317867, LOC106317870, LOC106317892, LOC106317893, LOC106317895, LOC106317913, LOC106317925, LOC106317926, LOC106317935, LOC106317937,
LOC106317977, LOC106317990, LOC106318013, LOC106318016, LOC106318035, LOC106318036, LOC106318045, LOC106318049, LOC106318062, LOC106318065, LOC106318072, LOC106318085, LOC106318097, LOC106318100, LOC106318104, LOC106318117, LOC106318119, LOC106318125, LOC106318142, LOC106318144, LOC106318175, LOC106318189, LOC106318214, LOC106318215, LOC106318228,
LOC106318231, LOC106318237, LOC106318239, LOC106318245, LOC106318250, LOC106318264, LOC106318279, LOC106318281, LOC106318308, LOC106318313, LOC106318319, LOC106318339, LOC106318349, LOC106318361, LOC106318405, LOC106318418, LOC106318477, LOC106318478, LOC106318521, LOC106318547, LOC106318567, LOC106318631, LOC106318643, LOC106318648, LOC106318652,
LOC106318653, LOC106318662, LOC106318668, LOC106318677, LOC106318714, LOC106318739, LOC106318746, LOC106318748, LOC106318762, LOC106318865, LOC106318869, LOC106318894, LOC106318932, LOC106318934, LOC106318954, LOC106318965, LOC106318986, LOC106318994, LOC106318999, LOC106319009, LOC106319024, LOC106319038, LOC106319054, LOC106319071, LOC106319156,
LOC106319161, LOC106319168, LOC106319182, LOC106319205, LOC106319210, LOC106319212, LOC106319229, LOC106319248, LOC106319258, LOC106319261, LOC106319281, LOC106319282, LOC106319298, LOC106319312, LOC106319316, LOC106319319, LOC106319333, LOC106319357, LOC106319385, LOC106319400, LOC106319426, LOC106319443, LOC106319448, LOC106319477, LOC106319478,
LOC106319494, LOC106319513, LOC106319517, LOC106319598, LOC106319619, LOC106319679, LOC106319683, LOC106319691, LOC106319755, LOC106319762, LOC106319764, LOC106319777, LOC106319877, LOC106320021, LOC106320108, LOC106320214, LOC106320215, LOC106320247, LOC106320288, LOC106320289, LOC106320311, LOC106320339, LOC106320353, LOC106320402, LOC106320416,
LOC106320481, LOC106320483, LOC106320488, LOC106320560, LOC106320588, LOC106320599, LOC106320722, LOC106320733, LOC106320796, LOC106320960, LOC106320980, LOC106321166, LOC106321206, LOC106321220, LOC106321224, LOC106321233, LOC106321234, LOC106321254, LOC106321272, LOC106321545, LOC106321609, LOC106321728, LOC106321729, LOC106321815, LOC106321863,
LOC106322088, LOC106322443, LOC106322445, LOC106322447, LOC106322488, LOC106322624, LOC106322712, LOC106322756, LOC106322764, LOC106322778, LOC106322785, LOC106322796, LOC106322828, LOC106322833, LOC106322862, LOC106322896, LOC106322948, LOC106323056, LOC106323074, LOC106323138, LOC106323169, LOC106323199, LOC106323235, LOC106323237, LOC106323259,
LOC106323294, LOC106323358, LOC106323400, LOC106323441, LOC106323727, LOC106323755, LOC106323778, LOC106323818, LOC106323848, LOC106323870, LOC106323915, LOC106324051, LOC106324136, LOC106324226, LOC106324333, LOC106324347, LOC106324525, LOC106324603, LOC106324655, LOC106324694, LOC106324695, LOC106324703, LOC106324712, LOC106324742, LOC106324746,
LOC106324777, LOC106324839, LOC106324880, LOC106324913, LOC106324919, LOC106324933, LOC106324959, LOC106325019, LOC106325051, LOC106325137, LOC106325187, LOC106325326, LOC106325380, LOC106325488, LOC106325537, LOC106325591, LOC106325645, LOC106325662, LOC106325671, LOC106325691, LOC106325786, LOC106325796, LOC106325836, LOC106325851, LOC106325863,
LOC106325908, LOC106325963, LOC106326043, LOC106326064, LOC106326091, LOC106326118, LOC106326149, LOC106326203, LOC106326233, LOC106326344, LOC106326376, LOC106326412, LOC106326442, LOC106326459, LOC106326469, LOC106326480, LOC106326494, LOC106326578, LOC106326640, LOC106326679, LOC106326718, LOC106326726, LOC106326736, LOC106326740, LOC106326766,
LOC106326797, LOC106326811, LOC106326815, LOC106326880, LOC106326908, LOC106326932, LOC106326943, LOC106326962, LOC106326976, LOC106326990, LOC106326996, LOC106327098, LOC106327108, LOC106327119, LOC106327185, LOC106327186, LOC106327203, LOC106327213, LOC106327222, LOC106327229, LOC106327240, LOC106327242, LOC106327254, LOC106327270, LOC106327287,
LOC106327291, LOC106327295, LOC106327320, LOC106327328, LOC106327329, LOC106327330, LOC106327335, LOC106327350, LOC106327352, LOC106327366, LOC106327425, LOC106327459, LOC106327465, LOC106327521, LOC106327523, LOC106327524, LOC106327564, LOC106327618, LOC106327684, LOC106327761, LOC106327762, LOC106327820, LOC106327908, LOC106327932, LOC106327945,
LOC106327963, LOC106327998, LOC106328010, LOC106328011, LOC106328020, LOC106328026, LOC106328050, LOC106328080, LOC106328178, LOC106328179, LOC106328188, LOC106328218, LOC106328263, LOC106328296, LOC106328320, LOC106328380, LOC106328437, LOC106328438, LOC106328476, LOC106328492, LOC106328600, LOC106328624, LOC106328693, LOC106328724, LOC106328755,
LOC106328758, LOC106328759, LOC106328774, LOC106328800, LOC106328811, LOC106328825, LOC106328856, LOC106328859, LOC106328868, LOC106328898, LOC106328943, LOC106329000, LOC106329007, LOC106329019, LOC106329030, LOC106329081, LOC106329101, LOC106329157, LOC106329297, LOC106329315, LOC106329325, LOC106329335, LOC106329360, LOC106329452, LOC106329473,
LOC106329482, LOC106329495, LOC106329528, LOC106329535, LOC106329551, LOC106329615, LOC106329671, LOC106329690, LOC106329696, LOC106329715, LOC106329755, LOC106329798, LOC106329843, LOC106329858, LOC106329934, LOC106329991, LOC106330058, LOC106330169, LOC106330191, LOC106330217, LOC106330290, LOC106330452, LOC106330531, LOC106330543, LOC106330557,
LOC106330770, LOC106330789, LOC106330795, LOC106330855, LOC106330924, LOC106330946, LOC106330963, LOC106330983, LOC106331029, LOC106331102, LOC106331230, LOC106331237, LOC106331259, LOC106331264, LOC106331276, LOC106331287, LOC106331323, LOC106331345, LOC106331382, LOC106331388, LOC106331413, LOC106331481, LOC106331490, LOC106331491, LOC106331500,
LOC106331547, LOC106331569, LOC106331593, LOC106331595, LOC106331614, LOC106331620, LOC106331629, LOC106331681, LOC106331686, LOC106331709, LOC106331715, LOC106331738, LOC106331745, LOC106331763, LOC106331769, LOC106331789, LOC106331790, LOC106331884, LOC106331917, LOC106331930, LOC106331987, LOC106332004, LOC106332107, LOC106332146, LOC106332157,
LOC106332200, LOC106332206, LOC106332232, LOC106332251, LOC106332280, LOC106332285, LOC106332319, LOC106332409, LOC106332427, LOC106332429, LOC106332433, LOC106332487, LOC106332490, LOC106332497, LOC106332560, LOC106332594, LOC106332632, LOC106332646, LOC106332712, LOC106332724, LOC106332752, LOC106332755, LOC106332776, LOC106332796, LOC106332801,
LOC106332811, LOC106332820, LOC106332834, LOC106332852, LOC106332898, LOC106332915, LOC106332965, LOC106332987, LOC106332990, LOC106333057, LOC106333060, LOC106333157, LOC106333167, LOC106333213, LOC106333243, LOC106333247, LOC106333358, LOC106333359, LOC106333609, LOC106333658, LOC106333696, LOC106333728, LOC106333730, LOC106333769, LOC106333809,
LOC106333835, LOC106333870, LOC106333884, LOC106333933, LOC106333939, LOC106333941, LOC106333984, LOC106333991, LOC106334090, LOC106334100, LOC106334174, LOC106334258, LOC106334268, LOC106334304, LOC106334312, LOC106334430, LOC106334445, LOC106334452, LOC106334453, LOC106334460, LOC106334476, LOC106334516, LOC106334519, LOC106334533, LOC106334536,
LOC106334557, LOC106334564, LOC106334578, LOC106334582, LOC106334602, LOC106334655, LOC106334662, LOC106334672, LOC106334686, LOC106334712, LOC106334719, LOC106334721, LOC106334781, LOC106334784, LOC106334793, LOC106334846, LOC106334850, LOC106334858, LOC106334898, LOC106334910, LOC106334920, LOC106334965, LOC106334989, LOC106335028, LOC106335044,
LOC106335060, LOC106335064, LOC106335067, LOC106335080, LOC106335087, LOC106335090, LOC106335114, LOC106335150, LOC106335163, LOC106335165, LOC106335234, LOC106335239, LOC106335250, LOC106335297, LOC106335309, LOC106335334, LOC106335351, LOC106335365, LOC106335421, LOC106335516, LOC106335533, LOC106335535, LOC106335569, LOC106335598, LOC106335608,
LOC106335625, LOC106335629, LOC106335686, LOC106335825, LOC106335834, LOC106335860, LOC106335928, LOC106335953, LOC106335960, LOC106335976, LOC106336010, LOC106336011, LOC106336012, LOC106336016, LOC106336023, LOC106336048, LOC106336055, LOC106336092, LOC106336110, LOC106336129, LOC106336149, LOC106336171, LOC106336175, LOC106336223, LOC106336234,
LOC106336251, LOC106336277, LOC106336315, LOC106336335, LOC106336379, LOC106336395, LOC106336418, LOC106336424, LOC106336459, LOC106336478, LOC106336484, LOC106336499, LOC106336504, LOC106336513, LOC106336584, LOC106336592, LOC106336606, LOC106336610, LOC106336655, LOC106336656, LOC106336681, LOC106336682, LOC106336686, LOC106336695, LOC106336776,
LOC106336777, LOC106336791, LOC106336830, LOC106336865, LOC106336911, LOC106336912, LOC106336919, LOC106336931, LOC106336932, LOC106337008, LOC106337067, LOC106337102, LOC106337111, LOC106337179, LOC106337196, LOC106337253, LOC106337272, LOC106337298, LOC106337307, LOC106337354, LOC106337409, LOC106337447, LOC106337475, LOC106337478, LOC106337503,
LOC106337678, LOC106337680, LOC106337691, LOC106337701, LOC106337720, LOC106337822, LOC106337884, LOC106337897, LOC106337901, LOC106337979, LOC106338131, LOC106338170, LOC106338353, LOC106338597, LOC106338632, LOC106338640, LOC106338644, LOC106338746, LOC106338802, LOC106338899, LOC106338915, LOC106338976, LOC106339066, LOC106339162, LOC106339196,
LOC106339283, LOC106339284, LOC106339337, LOC106339373, LOC106339392, LOC106339408, LOC106339418, LOC106339435, LOC106339437, LOC106339474, LOC106339484, LOC106339495, LOC106339520, LOC106339544, LOC106339577, LOC106339744, LOC106339793, LOC106339849, LOC106339850, LOC106339919, LOC106339967, LOC106339979, LOC106340068, LOC106340078, LOC106340175,
LOC106340177, LOC106340203, LOC106340208, LOC106340301, LOC106340323, LOC106340415, LOC106340436, LOC106340697, LOC106340936, LOC106341043, LOC106341079, LOC106341096, LOC106341116, LOC106341152, LOC106341201, LOC106341252, LOC106341287, LOC106341343, LOC106341405, LOC106341431, LOC106341434, LOC106341490, LOC106341528, LOC106341543, LOC106341565,
LOC106341572, LOC106341601, LOC106341690, LOC106341691, LOC106341700, LOC106341708, LOC106341713, LOC106341723, LOC106341741, LOC106341769, LOC106341773, LOC106341802, LOC106341861, LOC106341874, LOC106341898, LOC106341904, LOC106341945, LOC106341960, LOC106341988, LOC106342005, LOC106342015, LOC106342016, LOC106342024, LOC106342027, LOC106342068,
LOC106342104, LOC106342105, LOC106342173, LOC106342190, LOC106342226, LOC106342383, LOC106342401, LOC106342407, LOC106342412, LOC106342413, LOC106342488, LOC106342494, LOC106342511, LOC106342540, LOC106342546, LOC106342566, LOC106342594, LOC106342595, LOC106342603, LOC106342609, LOC106342619, LOC106342634, LOC106342637, LOC106342648, LOC106342691,
LOC106342697, LOC106342715, LOC106342731, LOC106342801, LOC106342808, LOC106342824, LOC106342856, LOC106342892, LOC106342902, LOC106343002, LOC106343104, LOC106343164, LOC106343166, LOC106343209, LOC106343234, LOC106343252, LOC106343254, LOC106343334, LOC106343431, LOC106343458, LOC106343463, LOC106343485, LOC106343487, LOC106343510, LOC106343515,
LOC106343580, LOC106343602, LOC106343637, LOC106343684, LOC106343698, LOC106343707, LOC106343725, LOC106343794, LOC106343837, LOC106343869, LOC106343897, LOC106343915, LOC106343961, LOC106343991, LOC106344008, LOC106344015, LOC106344019, LOC106344063, LOC106344150, LOC106344192, LOC106344272, LOC106344278, LOC106344282, LOC106344353, LOC106344366,
LOC106344393, LOC106344403, LOC106344456, LOC106344515, LOC106344562, LOC106344568, LOC106344570, LOC106344592, LOC106344654, LOC106344884, LOC106344967, LOC106344980, LOC106344998, LOC106345008, LOC106345101, nad2, nad3, nad4L, orf100b, orf115b, orf116, rpl2, TRNAA-AGC, TRNAA-UGC, TRNAD-GUC,
TRNAE-UUC, TRNAF-GAA, TRNAG-GCC, TRNAG-UCC, TRNAH-GUG, TRNAI-AAU, TRNAL-AAG, TRNAP-UGG, TRNAQ-CUG, TRNAR-ACG, TRNAR-CCU, TRNAS-AGA, TRNAS-UGA, TRNAT-AGU, TRNAT-CGU, TRNAV-AAC, TRNAW-CCA

Product: ethylene-responsive transcription factor 6
